Pathway: Tyrosine metabolism - Gottschalkiaceae bacterium SANA
KEGG pathway gbx00350
Organism: Gottschalkiaceae bacterium SANA (Prokaryotes > Bacteria > other Bacillota > unclassified Gottschalkiaceae)
Projected from a reference pathway through KEGG orthologs, so not all of it need apply to this organism.
Only part of this genome's gene assignments is listed here.
Class: Metabolism > Amino acid metabolism

## Reactions
L-Tyrosine <=> 3-(4-Hydroxyphenyl)pyruvate. L-Tyrosine + 2-Oxoglutarate <=> 3-(4-Hydroxyphenyl)pyruvate + L-Glutamate (R00734, EC 2.6.1.1, 2.6.1.9). Catalysed by aspartate aminotransferase: SANA_17510; histidinol-phosphate aminotransferase: hisC (SANA_26630).
3,4-Dihydroxyphenylethyleneglycol <=> 3,4-Dihydroxymandelaldehyde. 3,4-Dihydroxyphenylethyleneglycol + NAD+ <=> 3,4-Dihydroxymandelaldehyde + NADH + H+ (R04880, EC 1.1.1.1). Catalysed by alcohol dehydrogenase: SANA_07020; acetaldehyde dehydrogenase / alcohol dehydrogenase: adhE (SANA_25870).
